Sulfur metabolism - Rhodopirellula baltica
KEGG pathway rba00920
Organism: Rhodopirellula baltica (Prokaryotes > Bacteria > Planctomycetota > Rhodopirellula)
Genes are placed on KEGG's reference pathway by orthology. The organism may not use every step.
Class: Metabolism > Energy metabolism

Sulfur is an essential element for life and the metabolism of organic sulfur compounds plays an important role in the global sulfur cycle. Sulfur occurs in various oxidation states ranging from +6 in sulfate to -2 in sulfide (H2S). Sulfate reduction can occur in both an energy consuming assimilatory pathway and an energy producing dissimilatory pathway. The assimilatory pathway, which is found in a wide range of organisms, produces reduced sulfur compounds for the biosynthesis of S-containing amino acids and does not lead to direct excretion of sulfide. In the dissimilatory pathway, which is restricted to obligatory anaerobic bacterial and archaeal lineages, sulfate (or sulfur) is the terminal electron acceptor of the respiratory chain producing large quantities of inorganic sulfide. Both pathways start from the activation of sulfate by reaction with ATP to form adenylyl sulfate (APS). In the assimilatory pathway APS is converted to 3'-phosphoadenylyl sulfate (PAPS) and then reduced to sulfite, and sulfite is further reduced to sulfide by the assimilatory sulfite reductase. In the dissimilatory pathway APS is directly reduced to sulfite, and sulfite is further reduced to sulfide by the dissimilatory sulfite reductase. The capacity for oxidation of sulfur is quite widespread among bacteria and archaea, comprising phototrophs and chemolithoautotrophs. The SOX (sulfur-oxidation) system is a well-known sulfur oxidation pathway and is found in both photosynthetic and non-photosynthetic sulfur-oxidizing bacteria. Green sulfur bacteria and purple sulfur bacteria carry out anoxygenic photosynthesis with reduced sulfur compounds such as sulfide and elemental sulfur, as well as thiosulfate (in some species with the SOX system), as the electron donor for photoautotrophic growth. In some chemolithoautotrophic sulfur oxidizers (such as Thiobacillus denitrificans), it has been suggested that dissimilatory sulfur reduction enzymes operate in the reverse direction, forming a sulfur oxidation pathway from sulfite to APS and then to sulfate.

## Assimilatory sulfate reduction, sulfate => H2S (module M00176, complete in this genome)
1) Sulfate <=> Adenylyl sulfate. ATP + Sulfate <=> Diphosphate + Adenylyl sulfate (R00529, EC 2.7.7.4). Catalysed by bifunctional enzyme CysN/CysC: cysN (RB7941); sulfate adenylyltransferase subunit 2: cysD (RB7943).
2) Adenylyl sulfate => 3'-Phosphoadenylyl sulfate. ATP + Adenylyl sulfate <=> ADP + 3'-Phosphoadenylyl sulfate (R00509, EC 2.7.1.25). Catalysed by adenylylsulfate kinase: cysC (RB6049); bifunctional enzyme CysN/CysC: cysN.
3) 3'-Phosphoadenylyl sulfate => Sulfite. Thioredoxin + 3'-Phosphoadenylyl sulfate <=> Thioredoxin disulfide + Sulfite + Adenosine 3',5'-bisphosphate (R02021, EC 1.8.4.8). Catalysed by phosphoadenosine phosphosulfate reductase: cysH (RB6993).
4) Sulfite <=> Hydrogen sulfide. Hydrogen sulfide + 3 NADP+ + 3 H2O <=> Sulfite + 3 NADPH + 3 H+ (R00858, EC 1.8.1.2). Catalysed by sulfite reductase (NADPH) flavoprotein alpha-component: cysJ (RB380), piuB (RB11009). Alternatively: Hydrogen sulfide + 6 Oxidized ferredoxin + 3 H2O <=> Sulfite + 6 Reduced ferredoxin + 6 H+ (R00859, EC 1.8.7.1). Catalysed by sulfite reductase (ferredoxin): sir (RB7465).

## Cysteine biosynthesis, serine => cysteine (module M00021, complete in this genome)
1) L-Serine => O-Acetyl-L-serine. L-Serine + Acetyl-CoA <=> O-Acetyl-L-serine + CoA (R00586, EC 2.3.1.30). Catalysed by serine O-acetyltransferase: RB5098.
2) O-Acetyl-L-serine + Hydrogen sulfide => L-Cysteine. O-Acetyl-L-serine + Hydrogen sulfide <=> L-Cysteine + Acetate (R00897, EC 2.5.1.47). Catalysed by cysteine synthase: cysM (RB10170), cysK (RB6932).

## Further reactions
- 3'-Phosphoadenylyl sulfate => Adenylyl sulfate. 3'-Phosphoadenylyl sulfate + H2O <=> Adenylyl sulfate + Orthophosphate (R00508, EC 3.1.3.7). Catalysed by bifunctional oligoribonuclease and PAP phosphatase NrnA: RB8284.
- O-Succinyl-L-homoserine + Hydrogen sulfide => Succinate + L-Homocysteine. O-Succinyl-L-homoserine + Hydrogen sulfide <=> L-Homocysteine + Succinate (R01288, EC 2.5.1.48). Catalysed by cystathionine gamma-synthase: metB (RB6442).
- L-Homoserine => O-Succinyl-L-homoserine. Succinyl-CoA + L-Homoserine <=> CoA + O-Succinyl-L-homoserine (R01777, EC 2.3.1.46). Catalysed by homoserine O-acetyltransferase/O-succinyltransferase: metX (RB8222).

## Modules complete in this genome
- Cysteine biosynthesis, serine => cysteine (M00021)
- Assimilatory sulfate reduction, sulfate => H2S (M00176)
